Vitamin B6 metabolism - Anopheles stephensi (Asian malaria mosquito)
KEGG pathway aste00750
Organism: Anopheles stephensi (Asian malaria mosquito) (Eukaryotes > Animals > Insects > Diptera)
The steps and any description are KEGG's general ones. This genome's genes are matched to them by orthology.
Class: Metabolism > Metabolism of cofactors and vitamins

## Reactions
  2-Oxo-3-hydroxy-4-phosphobutanoate <=> O-Phospho-4-hydroxy-L-threonine. O-Phospho-4-hydroxy-L-threonine + 2-Oxoglutarate <=> 2-Oxo-3-hydroxy-4-phosphobutanoate + L-Glutamate (R05085, EC 2.6.1.52). Catalysed by phosphoserine aminotransferase: 118507517.
  Pyridoxine phosphate => Pyridoxal phosphate. Pyridoxine phosphate + Oxygen <=> Hydrogen peroxide + Pyridoxal phosphate (R00278, EC 1.4.3.5). Catalysed by pyridoxamine 5'-phosphate oxidase: 118506725.
  Pyridoxal => Pyridoxal phosphate. ATP + Pyridoxal <=> ADP + Pyridoxal phosphate (R00174, EC 2.7.1.35). Catalysed by pyridoxine kinase: 118510327.
  Pyridoxal phosphate => Pyridoxal. Pyridoxal phosphate + H2O <=> Pyridoxal + Orthophosphate (R00173, EC 3.1.3.74). Catalysed by pyridoxal phosphate phosphatase PHOSPHO2: 118504382.
  Pyridoxine <=> Pyridoxal. Pyridoxine + Oxygen <=> Pyridoxal + Hydrogen peroxide (R01711, EC 1.4.3.5). Catalysed by pyridoxamine 5'-phosphate oxidase: 118506725.
  Pyridoxine => Pyridoxine phosphate. ATP + Pyridoxine <=> ADP + Pyridoxine phosphate (R01909, EC 2.7.1.35). Catalysed by pyridoxine kinase: 118510327.
  Pyridoxine phosphate => Pyridoxine. Pyridoxine + Orthophosphate <=> Pyridoxine phosphate + H2O (R01911, EC 3.1.3.74). Catalysed by pyridoxal phosphate phosphatase PHOSPHO2: 118504382.
  Pyridoxamine phosphate => Pyridoxal phosphate. Pyridoxamine phosphate + H2O + Oxygen <=> Pyridoxal phosphate + Ammonia + Hydrogen peroxide (R00277, EC 1.4.3.5). Catalysed by pyridoxamine 5'-phosphate oxidase: 118506725.
  Pyridoxamine <=> Pyridoxal. Pyridoxamine + H2O + Oxygen <=> Pyridoxal + Ammonia + Hydrogen peroxide (R01710, EC 1.4.3.5). Catalysed by pyridoxamine 5'-phosphate oxidase: 118506725.
  Pyridoxamine => Pyridoxamine phosphate. ATP + Pyridoxamine <=> ADP + Pyridoxamine phosphate (R02493, EC 2.7.1.35). Catalysed by pyridoxine kinase: 118510327.
  Pyridoxamine phosphate => Pyridoxamine. Pyridoxamine + Orthophosphate <=> Pyridoxamine phosphate + H2O (R02494, EC 3.1.3.74). Catalysed by pyridoxal phosphate phosphatase PHOSPHO2: 118504382.
